5-phospho-alpha-D-ribose 1-diphosphate biosynthesis in Nocardia brasiliensis ATCC 700358

Class: Metabolic intermediate biosynthesis. Proteins placed by automatic annotation (unreviewed entries).

Sub-pathway: 5-phospho-alpha-D-ribose 1-diphosphate from D-ribose 5-phosphate (route I)
Step 1 of 1: ribose-phosphate diphosphokinase (EC 2.7.6.1). Genes: prs (O3I_036970, K0FCQ4)
  D-ribose 5-phosphate + ATP = 5-phospho-alpha-D-ribose 1-diphosphate + AMP + H(+) [RHEA:15609]
